Organism: Cucumis sativus
Source: MapMan bin assignment (MapMan store resource 536)

Genes assigned to this bin (1):
- csav3_1g044300

MapMan bin: Photosynthesis > photophosphorylation > photosystem II > photosynthetic acclimation > non-photochemical quenching (NPQ) > qE/qZ-type quenching > regulatory protein (NPQ7)
Identifier: 1.1.1.5.3.1.8
Parent bin: Photosynthesis > photophosphorylation > photosystem II > photosynthetic acclimation > non-photochemical quenching (NPQ) > qE/qZ-type quenching
